# Glycolysis / Gluconeogenesis - Metamycoplasma cloacale
KEGG pathway mclo00010
Organism: Metamycoplasma cloacale (Prokaryotes > Bacteria > Mycoplasmatota > Metamycoplasma)
Derived from the reference map by orthology, which does not show that the pathway is active here.
Class: Metabolism > Carbohydrate metabolism

[Glycolysis, core module involving three-carbon compounds (module M00002, complete in this genome)]
(1) Glycerone phosphate <=> D-Glyceraldehyde 3-phosphate. D-Glyceraldehyde 3-phosphate <=> Glycerone phosphate (R01015, EC 5.3.1.1). Catalysed by triosephosphate isomerase (TIM): DK849_00635.
(2) D-Glyceraldehyde 3-phosphate <=> 3-Phospho-D-glyceroyl phosphate. D-Glyceraldehyde 3-phosphate + Orthophosphate + NAD+ <=> 3-Phospho-D-glyceroyl phosphate + NADH + H+ (R01061, EC 1.2.1.12). Catalysed by glyceraldehyde 3-phosphate dehydrogenase (phosphorylating): gap (DK849_00740).
(3) 3-Phospho-D-glyceroyl phosphate <=> 3-Phospho-D-glycerate. ATP + 3-Phospho-D-glycerate <=> ADP + 3-Phospho-D-glyceroyl phosphate (R01512, EC 2.7.2.3). Catalysed by phosphoglycerate kinase: pgk (DK849_02620).
(4) 3-Phospho-D-glycerate <=> 2-Phospho-D-glycerate. 2-Phospho-D-glycerate <=> 3-Phospho-D-glycerate (R01518, EC 5.4.2.12). Catalysed by 2,3-bisphosphoglycerate-independent phosphoglycerate mutase: DK849_02465.
(5) 2-Phospho-D-glycerate <=> Phosphoenolpyruvate. 2-Phospho-D-glycerate <=> Phosphoenolpyruvate + H2O (R00658, EC 4.2.1.11). Catalysed by enolase 1/2/3: DK849_02585.
(6) Phosphoenolpyruvate => Pyruvate. ATP + Pyruvate <=> ADP + Phosphoenolpyruvate (R00200, EC 2.7.1.40). Catalysed by pyruvate kinase: pyk (DK849_00500).

[Glycolysis (Embden-Meyerhof pathway), glucose => pyruvate (module M00001, partly present)]
(1) alpha-D-Glucose => alpha-D-Glucose 6-phosphate. Reaction R01786 or R02189 or R09085. No gene is listed for this step.
(2) alpha-D-Glucose 6-phosphate <=> D-Fructose 6-phosphate (R13199, EC 5.3.1.9). Catalysed by glucose-6-phosphate isomerase: DK849_02670.
(3) D-Fructose 6-phosphate => D-Fructose 1,6-bisphosphate. ATP + D-Fructose 6-phosphate <=> ADP + D-Fructose 1,6-bisphosphate (R00756, EC 2.7.1.11). Catalysed by 6-phosphofructokinase 1: DK849_00505.
(4) D-Fructose 1,6-bisphosphate <=> Glycerone phosphate + D-Glyceraldehyde 3-phosphate. Reaction R01068. No gene is listed for this step.
(5) Glycerone phosphate <=> D-Glyceraldehyde 3-phosphate. Reaction R01015 (DK849_00635), as in step 1 of module M00002.
(6) D-Glyceraldehyde 3-phosphate <=> 3-Phospho-D-glyceroyl phosphate. Reaction R01061 (gap), as in step 2 of module M00002.
(7) 3-Phospho-D-glyceroyl phosphate <=> 3-Phospho-D-glycerate. Reaction R01512 (pgk), as in step 3 of module M00002.
(8) 3-Phospho-D-glycerate <=> 2-Phospho-D-glycerate. Reaction R01518 (DK849_02465), as in step 4 of module M00002.
(9) 2-Phospho-D-glycerate <=> Phosphoenolpyruvate. Reaction R00658 (DK849_02585), as in step 5 of module M00002.
(10) Phosphoenolpyruvate => Pyruvate. Reaction R00200 (pyk), as in step 6 of module M00002.

[Further reactions]
- alpha-D-Glucose 6-phosphate <=> beta-D-Glucose 6-phosphate (R02739, EC 5.3.1.9). Catalysed by glucose-6-phosphate isomerase: DK849_02670.
- alpha-D-Glucose 6-phosphate <=> beta-D-Fructose 6-phosphate (R02740, EC 5.3.1.9). Catalysed by glucose-6-phosphate isomerase: DK849_02670.
- Acetaldehyde <=> Acetate. Acetaldehyde + NAD+ + H2O <=> Acetate + NADH + H+ (R00710, EC 1.2.1.3). Catalysed by aldehyde dehydrogenase (NAD+): DK849_02335.
- (S)-Lactate <=> Pyruvate. (S)-Lactate + NAD+ <=> Pyruvate + NADH + H+ (R00703, EC 1.1.1.27). Catalysed by L-lactate dehydrogenase: DK849_02665.

[Modules complete in this genome]
- Glycolysis, core module involving three-carbon compounds (M00002)
